Homologous recombination - Xanthomonas sontii
KEGG pathway xso03440
Organism: Xanthomonas sontii (Prokaryotes > Bacteria > other Gammaproteobacteria > Xanthomonas)
Projected from a reference pathway through KEGG orthologs, so not all of it need apply to this organism.
Only part of this genome's gene assignments is listed here.
Class: Genetic Information Processing > Replication and repair

Homologous recombination (HR) is essential for the accurate repair of DNA double-strand breaks (DSBs), potentially lethal lesions. HR takes place in the late S-G2 phase of the cell cycle and involves the generation of a single-stranded region of DNA, followed by strand invasion, formation of a Holliday junction, DNA synthesis using the intact strand as a template, branch migration and resolution. It is investigated that RecA/Rad51 family proteins play a central role. The breast cancer susceptibility protein Brca2 and the RecQ helicase BLM (Bloom syndrome mutated) are tumor suppressors that maintain genome integrity, at least in part, through HR.

## Genes
- pnp (RAB70_16955): polyribonucleotide nucleotidyltransferase [K00962; EC 2.7.7.8]
- ruvC (RAB70_09415): crossover junction endodeoxyribonuclease RuvC [K01159; EC 3.1.21.10]
- RAB70_12145: replicative DNA helicase [K02314; EC 5.6.2.3]
- dnaG (RAB70_05775): DNA primase [K02316; EC 2.7.7.101]
- polA (RAB70_02475): DNA polymerase I [K02335; EC 2.7.7.7]
- dnaE (RAB70_10620): DNA polymerase III subunit alpha [K02337; EC 2.7.7.7]
- dnaN (RAB70_03215): DNA polymerase III subunit beta [K02338; EC 2.7.7.7]
- holA (RAB70_17950): DNA polymerase III subunit delta [K02340; EC 2.7.7.7]
- dnaQ (RAB70_19555): DNA polymerase III subunit epsilon [K02342; EC 2.7.7.7]
- dnaX (RAB70_19480): DNA polymerase III subunit gamma/tau [K02343; EC 2.7.7.7]
- ruvA (RAB70_09420): Holliday junction branch migration protein RuvA [K03550]
- ruvB (RAB70_09430): holliday junction DNA helicase RuvB [K03551; EC 5.6.2.4]
- recA (RAB70_15050): recombination protein RecA [K03553]
- recX (RAB70_15045): regulatory protein [K03565]
- recD (RAB70_03920): exodeoxyribonuclease V alpha subunit [K03581; EC 3.1.11.5]
- recB (RAB70_03915): exodeoxyribonuclease V beta subunit [K03582; EC 3.1.11.5]
- recC (RAB70_03910): exodeoxyribonuclease V gamma subunit [K03583; EC 3.1.11.5]
- recF (RAB70_03220): DNA replication and repair protein RecF [K03629]
- recN (RAB70_12260): DNA repair protein RecN (Recombination protein N) [K03631]
- recQ (RAB70_09505): ATP-dependent DNA helicase RecQ [K03654; EC 5.6.2.4]
- recG (RAB70_08470): ATP-dependent DNA helicase RecG [K03655; EC 5.6.2.4]
- uvrD (RAB70_02535): ATP-dependent DNA helicase UvrD/PcrA/SRS2 [K03657; EC 5.6.2.4]
- recJ (RAB70_14430): single-stranded-DNA-specific exonuclease [K07462; EC 3.1.-.-]
